One subsystem of EMBL GEMs Mycoplasma penetrans HF 2, a genome-scale metabolic model of Mycoplasma penetrans HF 2: 3 reactions.
The model file names no subsystems; reactions are grouped by the subsystem or pathway that their identifiers have in BiGG, VMH, KEGG or MetaCyc, so a group may be only a fragment of its pathway.

1. 2 oxoglutarate decarboxylase, EC 4.1.1.71
   2-Oxoglutarate + H+ => CO2 + Succinic semialdehyde  (cytosol)

2. Succinate dehydrogenase, EC 1.3.5.1
   FADH2 + Fumarate => FAD + Succinate  (cytosol)

3. Succinyl-CoA synthetase (ADP-forming), EC 6.2.1.5
   ATP + CoA + Succinate <=> ADP + Phosphate + Succinyl-CoA  (cytosol)

Subsystem: Citric Acid Cycle